A KEGG organism pathway
Organism: Tunicatimonas pelagia (Prokaryotes > Bacteria > Bacteroidota > Tunicatimonas)
Derived from the reference map by orthology, which does not show that the pathway is active here.

[Reactions]
- alpha-Aminopropiononitrile => Alanine. alpha-Aminopropiononitrile + 2 H2O <=> Alanine + Ammonia (R03542, EC 3.5.5.1). Catalysed by nitrilase: P0M28_12700.
- gamma-Amino-gamma-cyanobutanoate => Glutamate. gamma-Amino-gamma-cyanobutanoate + 2 H2O <=> Glutamate + Ammonia (R01887, EC 3.5.5.1). Catalysed by nitrilase: P0M28_12700.
- L-Asparagine => L-Aspartate. L-Asparagine + H2O <=> L-Aspartate + Ammonia (R00485, EC 3.5.1.1). Catalysed by L-asparaginase: P0M28_20150; L-asparaginase / beta-aspartyl-peptidase: P0M28_13475.
- 3-Cyano-L-alanine => gamma-Glutamyl-beta-cyanoalanine. 3-Cyano-L-alanine + L-Glutamate <=> gamma-Glutamyl-beta-cyanoalanine + H2O (R03970, EC 2.3.2.2). Catalysed by gamma-glutamyltranspeptidase / glutathione hydrolase: ggt (P0M28_02005), ggt (P0M28_29925).
- 3-Aminopropiononitrile => gamma-Glutamyl-beta-aminopropiononitrile. 3-Aminopropiononitrile + L-Glutamate <=> gamma-Glutamyl-beta-aminopropiononitrile + H2O (R03971, EC 2.3.2.2). Catalysed by gamma-glutamyltranspeptidase / glutathione hydrolase: ggt.
- Dhurrin => (S)-4-Hydroxymandelonitrile. Dhurrin + H2O <=> (S)-4-Hydroxymandelonitrile + beta-D-Glucose (R10035, EC 3.2.1.21). Catalysed by beta-glucosidase: bglX (P0M28_01680), bglX (P0M28_04390); beta-glucosidase: P0M28_26705.
- Glycine <=> L-Serine. 5,10-Methylenetetrahydrofolate + Glycine + H2O <=> Tetrahydrofolate + L-Serine (R00945, EC 2.1.2.1). Catalysed by glycine hydroxymethyltransferase: P0M28_17460.
- Prunasin => Mandelonitrile. Prunasin + H2O <=> Mandelonitrile + D-Glucose (R02558, EC 3.2.1.21). Catalysed by beta-glucosidase: bglX; beta-glucosidase: P0M28_26705.
- Amygdalin => Prunasin. Prunasin + D-Glucose <=> Amygdalin + H2O (R02985, EC 3.2.1.21). Catalysed by beta-glucosidase: bglX; beta-glucosidase: P0M28_26705.
- Lotaustralin => (2R)-2-Hydroxy-2-methylbutanenitrile. Lotaustralin + H2O <=> (2R)-2-Hydroxy-2-methylbutanenitrile + beta-D-Glucose (R10039, EC 3.2.1.21). Catalysed by beta-glucosidase: bglX; beta-glucosidase: P0M28_26705.
- Linamarin => Acetone cyanohydrin. Linamarin + H2O <=> Acetone cyanohydrin + beta-D-Glucose (R10040, EC 3.2.1.21). Catalysed by beta-glucosidase: bglX; beta-glucosidase: P0M28_26705.

The pathway described above: Cyanoamino acid metabolism - Tunicatimonas pelagia
KEGG pathway tpel00460
Class: Metabolism > Metabolism of other amino acids
